Organism: Thermaerobacter subterraneus DSM 13965. Proteins placed by automatic annotation (unreviewed entries).

Sub-pathway: AMP from ADP
Step 1 of 1: adenylate kinase (EC 2.7.4.3). Genes: adk (ThesuDRAFT_00579, K6Q151)
  AMP + ATP = 2 ADP [RHEA:12973]

Sub-pathway: AMP from adenine
Step 1 of 1: adenine phosphoribosyltransferase (EC 2.4.2.7). Genes: apt (ThesuDRAFT_00058, K6PZ18)
  AMP + diphosphate = 5-phospho-alpha-D-ribose 1-diphosphate + adenine [RHEA:16609]

Pathway: AMP biosynthesis via salvage pathway (purine metabolism) in Thermaerobacter subterraneus DSM 13965.
